A KEGG organism pathway
Organism: Marinobacter salinus (Prokaryotes > Bacteria > other Gammaproteobacteria > Marinobacter)
Projected from a reference pathway through KEGG orthologs, so not all of it need apply to this organism.

## Reaction sequence 1 (genes listed for only part of it)
(1) Sulfur-carrier protein => Adenylyl-[sulfur-carrier protein]. Reaction R07459. No gene is listed for this step.
(2) Adenylyl-[sulfur-carrier protein] => Thiocarboxy-[sulfur-carrier protein]. [Enzyme]-S-sulfanylcysteine + Adenylyl-[sulfur-carrier protein] + Reduced acceptor <=> AMP + Thiocarboxy-[sulfur-carrier protein] + [Enzyme]-cysteine + Acceptor (R07461, EC 2.8.1.4). Catalysed by tRNA uracil 4-sulfurtransferase: BKP64_16685.
(3) New starting compound: L-Tyrosine => Iminoglycine. Reaction R10246. No gene is listed for this step.
(4) 1-Deoxy-D-xylulose 5-phosphate + Iminoglycine + Thiocarboxy-[sulfur-carrier protein] => 2-[(2R,5Z)-2-Carboxy-4-methylthiazol-5(2H)-ylidene]ethyl phosphate. 1-Deoxy-D-xylulose 5-phosphate + Iminoglycine + Thiocarboxy-[sulfur-carrier protein] <=> 2-[(2R,5Z)-2-Carboxy-4-methylthiazol-5(2H)-ylidene]ethyl phosphate + Sulfur-carrier protein + 2 H2O (R10247, EC 2.8.1.10). Catalysed by thiazole synthase: BKP64_17330.
(5) 2-[(2R,5Z)-2-Carboxy-4-methylthiazol-5(2H)-ylidene]ethyl phosphate => 2-(2-Carboxy-4-methylthiazol-5-yl)ethyl phosphate. Reaction R09977. No gene is listed for this step.
(6) New starting compound: Aminoimidazole ribotide => 4-Amino-2-methyl-5-(phosphooxymethyl)pyrimidine. Aminoimidazole ribotide + S-Adenosyl-L-methionine <=> 4-Amino-2-methyl-5-(phosphooxymethyl)pyrimidine + 5'-Deoxyadenosine + L-Methionine + Formate + CO (R03472, EC 4.1.99.17). Catalysed by phosphomethylpyrimidine synthase: BKP64_12070.
(7) 4-Amino-2-methyl-5-(phosphooxymethyl)pyrimidine => 4-Amino-5-hydroxymethyl-2-methylpyrimidine diphosphate. ATP + 4-Amino-2-methyl-5-(phosphooxymethyl)pyrimidine <=> ADP + 4-Amino-5-hydroxymethyl-2-methylpyrimidine diphosphate (R04509, EC 2.7.4.7). Catalysed by hydroxymethylpyrimidine/phosphomethylpyrimidine kinase: BKP64_12630.
(8) 4-Amino-5-hydroxymethyl-2-methylpyrimidine diphosphate + 2-(2-Carboxy-4-methylthiazol-5-yl)ethyl phosphate => Thiamin monophosphate. 4-Amino-5-hydroxymethyl-2-methylpyrimidine diphosphate + 2-(2-Carboxy-4-methylthiazol-5-yl)ethyl phosphate <=> Thiamin monophosphate + Diphosphate + CO2 (R10712, EC 2.5.1.3). Catalysed by thiamine-phosphate pyrophosphorylase: BKP64_12635.
(9) Thiamin monophosphate => Thiamin diphosphate. ATP + Thiamin monophosphate <=> ADP + Thiamin diphosphate (R00617, EC 2.7.4.16). Catalysed by thiamine-monophosphate kinase: BKP64_11865.

## Reaction sequence 2 (genes listed for only part of it)
(1) 5-(2-Hydroxyethyl)-4-methylthiazole => 4-Methyl-5-(2-phosphooxyethyl)thiazole. Reaction R04448. No gene is listed for this step.
(2) New starting compound: 4-Amino-5-hydroxymethyl-2-methylpyrimidine => 4-Amino-2-methyl-5-(phosphooxymethyl)pyrimidine. ATP + 4-Amino-5-hydroxymethyl-2-methylpyrimidine <=> ADP + 4-Amino-2-methyl-5-(phosphooxymethyl)pyrimidine (R03471, EC 2.7.1.49). Catalysed by hydroxymethylpyrimidine/phosphomethylpyrimidine kinase: BKP64_12630.
(3) 4-Amino-2-methyl-5-(phosphooxymethyl)pyrimidine => 4-Amino-5-hydroxymethyl-2-methylpyrimidine diphosphate. Reaction R04509 (BKP64_12630), as in step 7 of reaction sequence 1.
(4) 4-Amino-5-hydroxymethyl-2-methylpyrimidine diphosphate + 4-Methyl-5-(2-phosphooxyethyl)thiazole => Thiamin monophosphate. 4-Amino-5-hydroxymethyl-2-methylpyrimidine diphosphate + 4-Methyl-5-(2-phosphooxyethyl)thiazole <=> Diphosphate + Thiamin monophosphate (R03223, EC 2.5.1.3). Catalysed by thiamine-phosphate pyrophosphorylase: BKP64_12635.

## Further reactions
- Thiamin monophosphate => Thiamine. Thiamin monophosphate + H2O <=> Thiamine + Orthophosphate (R02135, EC 3.1.3.100). Catalysed by ribosome biogenesis GTPase / thiamine phosphate phosphatase: BKP64_01905, BKP64_07150.
- Thiamin diphosphate => Thiamin monophosphate. Thiamin diphosphate + H2O <=> Thiamin monophosphate + Orthophosphate (R00615, EC 3.6.1.-). Catalysed by ribosome biogenesis GTPase / thiamine phosphate phosphatase: BKP64_01905, BKP64_07150.
- Thiamin diphosphate => Thiamin triphosphate. Thiamin diphosphate + ADP <=> Thiamin triphosphate + AMP (R11319, EC 2.7.4.3). Catalysed by adenylate kinase: BKP64_10215.
- D-Glyceraldehyde 3-phosphate + Pyruvate => 1-Deoxy-D-xylulose 5-phosphate. Pyruvate + D-Glyceraldehyde 3-phosphate <=> 1-Deoxy-D-xylulose 5-phosphate + CO2 (R05636, EC 2.2.1.7). Catalysed by 1-deoxy-D-xylulose-5-phosphate synthase: BKP64_11440.
- [Enzyme]-cysteine + L-Cysteine => [Enzyme]-S-sulfanylcysteine. [Enzyme]-cysteine + L-Cysteine <=> [Enzyme]-S-sulfanylcysteine + L-Alanine (R07460, EC 2.8.1.7). Catalysed by cysteine desulfurase: BKP64_06890.

This pathway is Thiamine metabolism - Marinobacter salinus.
KEGG pathway msq00730
Class: Metabolism > Metabolism of cofactors and vitamins
